Chorismate biosynthesis in Micromonospora auratinigra

Class: Metabolic intermediate biosynthesis. Proteins placed by automatic annotation (unreviewed entries).

Sub-pathway: chorismate from D-erythrose 4-phosphate and phosphoenolpyruvate
Step 1 of 7: 3-deoxy-7-phosphoheptulonate synthase (EC 2.5.1.54). Genes: GA0070611_2828 (A0A1A8ZLT2), GA0070611_3385 (A0A1A8ZQQ8)
  D-erythrose 4-phosphate + phosphoenolpyruvate + H2O = 7-phospho-2-dehydro-3-deoxy-D-arabino-heptonate + phosphate [RHEA:14717]
Step 2 of 7: 3-dehydroquinate synthase (EC 4.2.3.4). Genes: aroB (GA0070611_0522, A0A1A8Z355)
  7-phospho-2-dehydro-3-deoxy-D-arabino-heptonate = 3-dehydroquinate + phosphate [RHEA:21968]
Step 3 of 7: 3-dehydroquinate dehydratase (EC 4.2.1.10). Genes: aroQ (GA0070611_0523, A0A1A8Z3B7)
  3-dehydroquinate = 3-dehydroshikimate + H2O [RHEA:21096]
Step 5 of 7: shikimate kinase (EC 2.7.1.71). Genes: aroK (GA0070611_0519, A0A1A8Z3A8)
  shikimate + ATP = 3-phosphoshikimate + ADP + H(+) [RHEA:13121]
Step 6 of 7: 3-phosphoshikimate 1-carboxyvinyltransferase (EC 2.5.1.19). Genes: aroA (GA0070611_3597, A0A1A8ZSG0)
  3-phosphoshikimate + phosphoenolpyruvate = 5-O-(1-carboxyvinyl)-3-phosphoshikimate + phosphate [RHEA:21256]
Step 7 of 7: chorismate synthase (EC 4.2.3.5). Genes: aroC (GA0070611_0518, A0A1A8Z3J6)
  5-O-(1-carboxyvinyl)-3-phosphoshikimate = chorismate + phosphate [RHEA:21020]
